Organism: Digitaria exilis
Source: MapMan bin assignment (PLAZA 5.0)

Genes assigned to this bin (9):
Dexi9B01G0010440, Dexi8A01G0007890, Dexi9A01G0008560, Dexi2B01G0010360, Dexi9B01G0036630, Dexi2A01G0011030, Dexi9A01G0010910, Dexi9A01G0037700, Dexi9B01G0008150

MapMan bin: External stimuli response > light > red/far red light > phytochrome photoreceptor (PHY)
Identifier: 26.1.1.1
Parent bin: External stimuli response > light > red/far red light
